Organism: Homo sapiens
Modification: phosphorylation
Evidence: text mining, prediction, high-throughput screens or automatic expansion of pathway diagrams; not curated as such by hand; the effect may be indirect

Proteins and sites reported downstream:
1. STAT3: Ser727 [REACH; PMID 34814918]

Upstream protein: TPPP
Protein name: Tubulin polymerization-promoting protein